Carbohydrate-active enzymes of one genome, by CAZy family (locus or protein name [GenBank protein]).
Glycoside Hydrolases (GH) in 46 proteins; GlycosylTransferases (GT) in 53 proteins; Polysaccharide Lyases (PL) in 1 proteins; Carbohydrate Esterases (CE) in 1 proteins; Carbohydrate-Binding Modules (CBM) in 2 proteins

GH3 (2): K426_16700 [AMK24272.1]; K426_19880 [AMK24905.1]
GH10 (1): K426_13725 [AMK23677.1]
GH13 (2): K426_07155 [AMK22378.1]; K426_07160 [AMK22379.1]
GH15 (1): K426_09560 [AMK22857.1]
GH16 (2): K426_15895 [AMK24111.1]; K426_13740 [AMK23680.1]
GH18+CE4+GT2 (1): K426_04655 [AMK21888.1]
GH23 (10): K426_13400 [AMK23612.1]; K426_26530 [AMK26205.1]; K426_05320 [AMK22016.1]; K426_01930 [AMK21347.1]; K426_25755 [AMK26051.1]; K426_19525 [AMK24834.1]; K426_03645 [AMK21685.1]; K426_04955 [AMK21944.1]; K426_04060 [AMK21768.1]; K426_12770 (fragment) [AMK23487.1]
GH25 (1): K426_08595 [AMK22664.1]
GH43 (2): K426_04580 [AMK21873.1]; K426_04575 [AMK21872.1]
GH51 (1): K426_04585 [AMK21874.1]
GH97 (1): K426_07150 [AMK22377.1]
GH102 (1): K426_17720 [AMK24474.1]
GH103 (1): K426_12915 [AMK23516.1]
GH108 (1): K426_02580 [AMK21472.1]
GH130 (1): K426_10025 [AMK22950.1]
GH136 (2): K426_07410 [AMK22429.1]; K426_26525 [AMK26204.1]
GH176 (1): K426_15080 [AMK23948.1]
GH186 (1): K426_05340 [AMK22020.1]
GHnc (6): K426_28540 [AMK26603.1]; K426_27470 [AMK26392.1]; K426_24349 [AMK25773.1]; K426_29880 [AMK26868.1]; K426_11765 [AMK23288.1]; K426_19065 [AMK24742.1]
GT2 (12): K426_22724 [AMK25448.1]; K426_13710 [AMK23674.1]; K426_13735 [AMK23679.1]; K426_05600 [AMK22070.1]; K426_13930 [AMK23718.1]; K426_05560 [AMK22064.1]; K426_07135 [AMK22374.1]; K426_08485 [AMK22642.1]; K426_05335 [AMK22019.1]; K426_13720 [AMK23676.1]; K426_05655 [AMK22081.1]; K426_13715 [AMK23675.1]
GT4 (19): K426_20855 [AMK25100.1]; K426_22094 [AMK25326.1]; K426_21499 [AMK25207.1]; K426_09655 [AMK22876.1]; K426_07125 [AMK22372.1]; K426_25930 [AMK26085.1]; K426_22109 [AMK25329.1]; K426_06710 [AMK22288.1]; K426_20915 [AMK25112.1]; K426_07615 [AMK22470.1]; K426_04675 [AMK21892.1]; K426_15205 [AMK23973.1]; K426_20815 [AMK25092.1]; K426_06665 [AMK22279.1]; K426_08660 [AMK22677.1]; K426_15075 [AMK23947.1]; K426_08465 [AMK22638.1]; K426_20825 [AMK25094.1]; K426_17870 [AMK24504.1]
GT5 (1): K426_12135 [AMK23362.1]
GT20 (2): K426_26510 [AMK26201.1]; K426_09555 [AMK22856.1]
GT26 (1): K426_13695 [AMK23671.1]
GT28 (1): K426_16600 (MurG) [AMK24252.1]
GT35 (1): K426_12120 [AMK23359.1]
GT51 (4): K426_14355 [AMK23803.1]; K426_00140 [AMK20992.1]; K426_20045 [AMK24938.1]; K426_13910 [AMK23714.1]
GT84+GH189+GH94 (3): K426_09880 [AMK22921.1]; K426_19125 [AMK24754.1]; K426_27975 [AMK26494.1]
GT107 (1): K426_06670 [AMK22280.1]
GT119 (2): K426_13645 [AMK23661.1]; K426_16605 [AMK24253.1]
GT121 (2): K426_13705 [AMK23673.1]; K426_17880 [AMK24506.1]
GTnc (3): K426_25895 [AMK26079.1]; K426_08500 [AMK22645.1]; K426_14250 [AMK23782.1]
PL1 (1): K426_20910 [AMK25111.1]
CBM48+GH13 (2): K426_12125 [AMK23360.1]; K426_12140 (fragment) [AMK23363.1]

This is Sphingobium sp. TKS.